Insulin signaling pathway - Oxyura jamaicensis (ruddy duck)
KEGG pathway oja04910
Organism: Oxyura jamaicensis (ruddy duck) (Eukaryotes > Animals > Birds > Anseriformes)
Projected from a reference pathway through KEGG orthologs, so not all of it need apply to this organism.
Only part of this genome's gene assignments is listed here.
Class: Organismal Systems > Endocrine system

Interactions and regulation (reference wiring, genes placed by orthology):
* RAPGEF1 binds CBL.
* SOCS1/SOCS3/SOCS4 inhibits INSR by dephosphorylation.
* INSR activates SH2B2, CBL, SHC1 group (SHC1, SHC2, SHC3, SHC4) and IRS1/IRS4 by phosphorylation.
* SH2B2 activates and inhibits CBL.
* IRS1/IRS4 activates GRB2 and PIK3CA group (PIK3CA, PIK3CB, PIK3CD, PIK3R1, PIK3R2, 118170375 [PIK3R1_2_3]).
* PIK3CA group activates PRKCI, PDPK1 and MTOR via Phosphatidylinositol-3,4,5-trisphosphate.
* PDPK1 activates RPS6KB2/RPS6KB1 by phosphorylation.
* PDPK1 activates PRKCI by phosphorylation.
* RPS6KB2/RPS6KB1 activates RPS6.
* MTOR activates RPS6KB2/RPS6KB1 by phosphorylation.
* MTOR inhibits EIF4EBP1 by phosphorylation.
* GRB2 activates SOS1/SOS2.
* SOS1/SOS2 activates HRAS/KRAS/NRAS.
* HRAS/KRAS/NRAS activates BRAF/RAF1.
* BRAF/RAF1 activates MAP2K1/MAP2K2 by phosphorylation.
* MAP2K1/MAP2K2 activates MAPK1 by phosphorylation.
* MAPK1 activates MKNK1/MKNK2 by phosphorylation.
* SHC1 group activates GRB2.
* PTPN1 inhibits INSR and IRS1/IRS4 by dephosphorylation.
* 118165412 [SHIP2] inhibits Phosphatidylinositol-3,4,5-trisphosphate.
* PRKAA1 group (PRKAA1, PRKAA2, PRKAB2, PRKAB1, PRKAG1, PRKAG2, PRKAG3) inhibits ACACA/ACACB by phosphorylation.
* INS activates INSR.
* MAPK10/MAPK8/MAPK9 inhibits IRS1/IRS4 by phosphorylation.
* IKBKB inhibits IRS1/IRS4 by phosphorylation.
* FOXO1 dissociates from PPARGC1A.
* FOXO1 induces expression of G6PC2/G6PC1 and PCK1.
* PTPRF inhibits INSR and IRS1/IRS4 by dephosphorylation.
* PTPRF acts indirectly on SHC1 group.
* The complex of TSC2 + TSC1 inhibits RHEB.
* RHEB activates MTOR.
* PPP1CA group (PPP1CA, PPP1CB, PPP1CC, PPP1R3B, PPP1R3C, PPP1R3A, PPP1R3D, 118172954 [PPP1R3], 118177413 [PPP1R3]) inhibits PHKG1 group (PHKG1, CALM2, CALM1, CALML4, PHKA2, PHKA1, PHKB, 118159632 [CALM]) by dephosphorylation.
* PHKG1 group activates PYGB/PYGL by phosphorylation.
* PYGB/PYGL inhibits Starch.
* 3',5'-Cyclic AMP activates PRKACB group (PRKACB, PRKAR2B, PRKAR2A, PRKAR1B, PRKAR1A).

Genes:
* FASN (118175934): fatty acid synthase, animal type [K00665; EC 2.3.1.85]
* PYGB (118165148): glycogen phosphorylase [K00688; EC 2.4.1.1]
* PYGL (118168524): glycogen phosphorylase [K00688; EC 2.4.1.1]
* PHKG1 (118176305): phosphorylase kinase gamma subunit [K00871; EC 2.7.11.19]
* PIK3CA (118171193): phosphatidylinositol-4,5-bisphosphate 3-kinase catalytic subunit alpha/beta/delta [K00922; EC 2.7.1.153]
* PIK3CB (118171404): phosphatidylinositol-4,5-bisphosphate 3-kinase catalytic subunit alpha/beta/delta [K00922; EC 2.7.1.153]
* PIK3CD (118177018): phosphatidylinositol-4,5-bisphosphate 3-kinase catalytic subunit alpha/beta/delta [K00922; EC 2.7.1.153]
* G6PC2 (118170007): glucose-6-phosphatase [K01084; EC 3.1.3.9]
* G6PC1 (118178933): glucose-6-phosphatase [K01084; EC 3.1.3.9]
* PCK1 (118176613): phosphoenolpyruvate carboxykinase (GTP) [K01596; EC 4.1.1.32]
* ACACB (118175012): acetyl-CoA carboxylase / biotin carboxylase 2 [K01946; EC 6.4.1.2, 6.3.4.14, 2.1.3.15]
* 118159632: calmodulin [K02183]
* CALM2 (118163875): calmodulin [K02183]
* CALM1 (118167513): calmodulin [K02183]
* CALML4 (118172034): calmodulin [K02183]
* PIK3R1 (118155673): phosphoinositide-3-kinase regulatory subunit alpha/beta/delta [K02649]
* 118170375: phosphoinositide-3-kinase regulatory subunit alpha/beta/delta [K02649]
* PIK3R2 (118179019): phosphoinositide-3-kinase regulatory subunit alpha/beta/delta [K02649]
* HRAS (118168008): GTPase HRas [K02833]
* RPS6 (118156046): small subunit ribosomal protein S6e [K02991]
* GSK3B (118160225): glycogen synthase kinase 3 beta [K03083; EC 2.7.11.26]
* SOS1 (118163963): son of sevenless [K03099]
* SOS2 (118167758): son of sevenless [K03099]
* PRKACB (118170694): protein kinase A [K04345; EC 2.7.11.11]
* GRB2 (118175756): growth factor receptor-bound protein 2 [K04364]
* BRAF (118176068): B-Raf proto-oncogene serine/threonine-protein kinase [K04365; EC 2.7.11.1]
* RAF1 (118173461): RAF proto-oncogene serine/threonine-protein kinase [K04366; EC 2.7.11.1]
* MAP2K1 (118172413): mitogen-activated protein kinase kinase 1 [K04368; EC 2.7.12.2]
* MAP2K2 (118155422): mitogen-activated protein kinase kinase 2 [K04369; EC 2.7.12.2]
* MAPK1 (118174807): mitogen-activated protein kinase 1/3 [K04371; EC 2.7.11.24]
* MKNK1 (118170859): MAP kinase interacting serine/threonine kinase [K04372; EC 2.7.11.1]
* MKNK2 (118179150): MAP kinase interacting serine/threonine kinase [K04372; EC 2.7.11.1]
* CRKL (118175074): C-crk adapter molecule crk [K04438]
* CRK (118176143): C-crk adapter molecule crk [K04438]
* MAPK10 (118166315): mitogen-activated protein kinase 8/9/10 (c-Jun N-terminal kinase) [K04440; EC 2.7.11.24]
* MAPK8 (118169201): mitogen-activated protein kinase 8/9/10 (c-Jun N-terminal kinase) [K04440; EC 2.7.11.24]
* MAPK9 (118173608): mitogen-activated protein kinase 8/9/10 (c-Jun N-terminal kinase) [K04440; EC 2.7.11.24]
* INS (118167491): insulin [K04526]
* INSR (118179013): insulin receptor [K04527; EC 2.7.10.1]
* RPS6KB2 (118157289): ribosomal protein S6 kinase beta [K04688; EC 2.7.11.1]
* RPS6KB1 (118176254): ribosomal protein S6 kinase beta [K04688; EC 2.7.11.1]
* SOCS1 (118174351): suppressor of cytokine signaling 1 [K04694]
* SOCS3 (118158039): suppressor of cytokine signaling 3 [K04696]
* SOCS4 (118168567): suppressor of cytokine signaling 4 [K04697]
* CBL (118177899): E3 ubiquitin-protein ligase CBL [K04707; EC 2.3.2.27]
* PRKAR2B (118170308): cAMP-dependent protein kinase regulator [K04739]
* PRKAR2A (118173432): cAMP-dependent protein kinase regulator [K04739]
* PRKAR1B (118174438): cAMP-dependent protein kinase regulator [K04739]
* PRKAR1A (118175749): cAMP-dependent protein kinase regulator [K04739]
* PTPRF (118171011): receptor-type tyrosine-protein phosphatase F [K05695; EC 3.1.3.48]
* PTPN1 (118176710): tyrosine-protein phosphatase non-receptor type 1 [K05696; EC 3.1.3.48]
* PRKCI (118171243): atypical protein kinase C iota type [K06069; EC 2.7.11.13]
* SORBS1 (118169322): sorbin and SH3 domain containing protein 1 [K06086]
* PPP1CA (118157293): serine/threonine-protein phosphatase PP1 catalytic subunit [K06269; EC 3.1.3.16]
* PPP1CB (118163695): serine/threonine-protein phosphatase PP1 catalytic subunit [K06269; EC 3.1.3.16]
* PPP1CC (118174826): serine/threonine-protein phosphatase PP1 catalytic subunit [K06269; EC 3.1.3.16]
* PDPK1 (118174146): 3-phosphoinositide dependent protein kinase-1 [K06276; EC 2.7.11.1]
* RAPGEF1 (118175277): Rap guanine nucleotide exchange factor 1 [K06277]
* SHC1 (118158318): SHC-transforming protein 1 [K06279]
* IRS4 (118166052): insulin receptor substrate 2 [K07187]
* PPP1R3B (118166835): protein phosphatase 1 regulatory subunit 3A/B/C/D/E [K07189]
* PPP1R3C (118169160): protein phosphatase 1 regulatory subunit 3A/B/C/D/E [K07189]
* 118172954: protein phosphatase 1 regulatory subunit 3A/B/C/D/E [K07189]
* PPP1R3A (118174654): protein phosphatase 1 regulatory subunit 3A/B/C/D/E [K07189]
* PPP1R3D (118176605): protein phosphatase 1 regulatory subunit 3A/B/C/D/E [K07189]
* 118177413: protein phosphatase 1 regulatory subunit 3A/B/C/D/E [K07189]
* PHKA2 (118164942): phosphorylase kinase alpha/beta subunit [K07190]
* PHKA1 (118165873): phosphorylase kinase alpha/beta subunit [K07190]
* PHKB (118172676): phosphorylase kinase alpha/beta subunit [K07190]
* SH2B2 (118176307): SH2B adapter protein 2 [K07193]
* PRKAA1 (118155777): 5'-AMP-activated protein kinase, catalytic alpha subunit [K07198; EC 2.7.11.31]
* PRKAA2 (118170745): 5'-AMP-activated protein kinase, catalytic alpha subunit [K07198; EC 2.7.11.31]
* PRKAB2 (118170398): 5'-AMP-activated protein kinase, regulatory beta subunit [K07199]
* PRKAB1 (118174780): 5'-AMP-activated protein kinase, regulatory beta subunit [K07199]
* PRKAG1 (118158575): 5'-AMP-activated protein kinase, regulatory gamma subunit [K07200]
* PRKAG2 (118162785): 5'-AMP-activated protein kinase, regulatory gamma subunit [K07200]
* PRKAG3 (118169724): 5'-AMP-activated protein kinase, regulatory gamma subunit [K07200]
* FOXO1 (118165658): forkhead box protein O1 [K07201]
* PPARGC1A (118166116): alpha peroxisome proliferator-activated receptor gamma coactivator 1-alpha [K07202]
* MTOR (118177027): serine/threonine-protein kinase mTOR [K07203; EC 2.7.11.1]
* EIF4EBP1 (118177432): eukaryotic translation initiation factor 4E binding protein 1 [K07205]
* TSC1 (118175471): tuberous sclerosis 1 [K07206]
* TSC2 (118174608): tuberous sclerosis 2 [K07207]
* RHEB (118162787): Ras homolog enriched in brain [K07208]
* IKBKB (118177533): inhibitor of nuclear factor kappa-B kinase subunit beta [K07209; EC 2.7.11.10]
* KRAS (118156741): GTPase KRas [K07827]
* NRAS (118178371): GTPase NRas [K07828]
* ACACA (118176451): acetyl-CoA carboxylase / biotin carboxylase 1 [K11262; EC 6.4.1.2, 6.3.4.14, 2.1.3.15]
* 118165412: phosphatidylinositol-3,4,5-trisphosphate 5-phosphatase 2 [K15909; EC 3.1.3.86]
* IRS1 (118171475): insulin receptor substrate 1 [K16172]
* SHC2 (118158449): SHC-transforming protein 2 [K17447]
* SHC3 (118155812): SHC-transforming protein 3 [K17448]
* SHC4 (118172129): SHC-transforming protein 4 [K17449]
* TBC1D4 (118163692): TBC1 domain family member 4 [K17902]
